Glycogen biosynthesis in Nitrosomonas cryotolerans ATCC 49181

Class: Glycan biosynthesis. Proteins placed by automatic annotation (unreviewed entries).

Member: glucose-1-phosphate adenylyltransferase (EC 2.7.7.27). Genes: glgC (SAMN02743940_0088, A0A1N6F4P3)
  alpha-D-glucose 1-phosphate + ATP + H(+) = ADP-alpha-D-glucose + diphosphate [RHEA:12120]
Member: starch synthase (EC 2.4.1.21). Genes: glgA (SAMN02743940_0098, A0A1N6F5B2)
  [(1->4)-alpha-D-glucosyl](n) + ADP-alpha-D-glucose = [(1->4)-alpha-D-glucosyl](n+1) + ADP + H(+) [RHEA:18189]
Other members. Genes: glgB (SAMN02743940_0087, A0A1N6F4L3)
